Disease: Usher syndrome type 3B
Species: Mus musculus
Database: Rat Genome Database disease ontology annotations
Description: An Usher syndrome type 3 that has material basis in homozygous mutation in the HARS gene on chromosome 5q31.
Identifier: DOID:0110842
Synonyms: USH3B; Usher Syndrome, Type IIIB
Parent terms: is a Usher syndrome type 3
Evidence codes: ISO sequence orthology

Genes annotated directly (1):
- Hars1 (histidyl-tRNA synthetase 1): ISO from OMIM; ISO from ClinVar PMID:16199547
